Gluconeogenesis in Listeria booriae

Class: Carbohydrate biosynthesis. Proteins placed by automatic annotation (unreviewed entries).

Member: fructose-bisphosphatase (EC 3.1.3.11). Genes: fbp (EP57_10235, A0A099W755)
  beta-D-fructose 1,6-bisphosphate + H2O = beta-D-fructose 6-phosphate + phosphate [RHEA:11064]
Member: glucose-6-phosphate isomerase (EC 5.3.1.9). Genes: pgi (EP57_03155, A0A099WGF1)
  alpha-D-glucose 6-phosphate = beta-D-fructose 6-phosphate [RHEA:11816]
Member: triose-phosphate isomerase (EC 5.3.1.1). Genes: tpiA (EP57_13820, A0A099W4L0)
  D-glyceraldehyde 3-phosphate = dihydroxyacetone phosphate [RHEA:18585]
Member: L-serine ammonia-lyase (EC 4.3.1.17). Genes: EP57_07945 (A0A099WCE2)
  L-serine = pyruvate + NH4(+) [RHEA:19169]
